L-glutamate degradation I

Organism: Prunus persica
Source: PpersicaCyc enzyme list, placed on PMN pathways by enzyme name (computationally predicted pathway/genome database)

Reaction steps:
1. L-glutamate + H2O + NAD+ => 2-oxoglutarate + ammonium + NADH + H+ (EC 1.4.1.2; GLUTAMATE-DEHYDROGENASE-RXN)
   enzyme: NAD-dependent glutamate dehydrogenase, encoded by Prupe.2G269800, Prupe.5G056900, Prupe.7G004100

Genes (3): Prupe.2G269800, Prupe.5G056900, Prupe.7G004100

Identifier: GLUTAMATE-DEG1-PWY
Synonyms: GDH shunt
Pathway class: L-glutamate Degradation
Evidence in the reference record: computational

Summary (from the reference record of this pathway):
Plants have evolved to capture available carbon and nitrogen and to maintain the balance of the two to meet different needs of cells for carbon and nitrogen compounds. The ammonia assimilation cycle, involving glutamine synthetase and glutamate synthase, and the glutamate dehydrogenase shunt (GDH shunt) play important roles in the maintenance of carbon and nitrogen balance. The former stores extra nitrogen in the form of glutamate, the latter returns carbons in the amino acid back to carbon metabolism. Under severe carbon shortage conditions, glutamate is converted to 2-oxoglutarate via the GDH shunt. 2-oxoglutarate then enters the TCA cycle and carbon metabolism. Plants lacking the capability of operating the GDH shunt, such as the glutamate dehydrogenase null mutants, have inhibited growth, especially under stress when carbon metabolism is in intense demand[PMID 8643469]. The GDH shunt is also thought to provide a means in maintaining the internal glutamate concentration which was shown remarkably constant in Arabidopsis leaves. The only enzyme involved in the GDH shunt, glutamate dehydrogenase, is NADH-dependent and is located in the mitochondria.
